Organism: Inhella inkyongensis IMCC1713, genome GCF_005952805.1 (Betaproteobacteria); 11 of 18 orthologous groups of one pathway present.

- Glk, Glucokinase (COG0837; EC 2.7.1.2): FF090_RS08370 (WP_138856288.1, 627 aa), FF090_RS08375 (WP_138856289.1, 333 aa)
  D-glucose + ATP = D-glucose 6-phosphate + ADP + H(+)
- Pgi, Glucose-6-phosphate isomerase (COG0166; EC 5.3.1.9): FF090_RS15685 (WP_138857613.1, 538 aa)
  alpha-D-glucose 6-phosphate = beta-D-fructose 6-phosphate
- PfkA, 6-phosphofructokinase, ATP- or PPi-dependent (COG0205; EC 2.7.1.11;EC 2.7.1.90): FF090_RS09980 (WP_246071379.1, 425 aa), FF090_RS15525 (WP_138857585.1, 344 aa)
  beta-D-fructose 6-phosphate + ATP = beta-D-fructose 1,6-bisphosphate + ADP + H(+); beta-D-fructose 6-phosphate + diphosphate = beta-D-fructose 1,6-bisphosphate + phosphate + H(+)
- RbsK, 6-phosphofructokinase, ribokinase family (COG0524; EC 2.7.1.11): FF090_RS03105 (WP_138855344.1, 301 aa), FF090_RS09205 (WP_175423592.1, 303 aa)
  beta-D-fructose 6-phosphate + ATP = beta-D-fructose 1,6-bisphosphate + ADP + H(+)
- Fba, Fructose bisphosphate aldolase, class II (COG0191; EC 4.1.2.13): FF090_RS16930 (WP_138857846.1, 354 aa)
  beta-D-fructose 1,6-bisphosphate = D-glyceraldehyde 3-phosphate + dihydroxyacetone phosphate
- TpiA, Triosephosphate isomerase (COG0149; EC 5.3.1.1): FF090_RS10800 (WP_138856734.1, 244 aa)
  D-glyceraldehyde 3-phosphate = dihydroxyacetone phosphate
- GapA, Glyceraldehyde-3-phosphate dehydrogenase (COG0057; EC 1.2.1.12): FF090_RS17950 (WP_138858042.1, 333 aa)
  D-glyceraldehyde 3-phosphate + phosphate + NAD(+) = (2R)-3-phospho-glyceroyl phosphate + NADH + H(+)
- Pgk, 3-phosphoglycerate kinase (COG0126; EC 2.7.2.3): FF090_RS03490 (WP_138855409.1, 397 aa)
  (2R)-3-phosphoglycerate + ATP = (2R)-3-phospho-glyceroyl phosphate + ADP
- GpmA, Phosphoglycerate mutase, BPG-dependent (COG0588; EC 5.4.2.11): FF090_RS14625 (WP_138857419.1, 244 aa)
  (2R)-2-phosphoglycerate = (2R)-3-phosphoglycerate
- Eno, Enolase (COG0148; EC 4.2.1.11): FF090_RS11900 (WP_138856930.1, 428 aa)
  (2R)-2-phosphoglycerate = phosphoenolpyruvate + H2O
- PykF, Pyruvate kinase (COG0469; EC 2.7.1.40): FF090_RS03500 (WP_138855411.1, 476 aa)
  pyruvate + ATP = phosphoenolpyruvate + ADP + H(+)
Not found in this genome: Hxk (COG5026), OxdD (COG2140), Pfk2 (COG4809), Fba1 (COG3588), FbaB (COG1830), GpmI (COG0696), ApgM (COG3635)

Pathway or system: Glycolysis.
